NAD Metabolism in Coprothermobacter proteolyticus DSM 5265
Subsystem of EMBL GEMs Coprothermobacter proteolyticus DSM 5265, a genome-scale metabolic model of Coprothermobacter proteolyticus DSM 5265. It holds 6 reactions and 4 genes.
The model file names no subsystems; reactions are grouped by the subsystem or pathway that their identifiers have in BiGG, VMH, KEGG or MetaCyc, so a group may be only a fragment of its pathway.

reaction | equation | compartment | EC | gene rule | PMID
Nicotinate-mononucleotide adenylyltransferase | ATP + Deamino-NAD+ + L-Glutamine + H2O → AMP + L-Glutamate + H+ + NAD+ + Diphosphate | cytosol | 6.3.5.1 | WP_012543584.1 | -
Nicotinamide ribonucleotide phosphohydrolase | H2O + NMN → Phosphate + N Ribosylnicotinamide C11H15N2O5 | cytosol | 3.1.3.5 | WP_012543654.1 or WP_012544212.1 | -
Purine nucleoside phosphorylase | Phosphate + N Ribosylnicotinamide C11H15N2O5 ⇌ H+ + Nicotinamide + Alpha-D-Ribose 1-phosphate | cytosol | 2.4.2.1 | WP_012544320.1 | -
Nucleotide phosphatase | H+ + Nicotinate + Alpha-D-Ribose 1-phosphate → Phosphate + Nicotinate D-ribonucleoside | cytosol | 2.4.2.1 | WP_012544320.1 | -
Nicotinate D-ribonucleotide synthase (ATP) | ATP + Nicotinate D-ribonucleoside → ADP + H+ + Nicotinate D-ribonucleotide | cytosol | 2.7.1.173 | - | -
5'-nucleotidase | H2O + Nicotinate D-ribonucleotide → Phosphate + Nicotinate D-ribonucleoside | cytosol | 3.1.3.5 | WP_012543654.1 or WP_012544212.1 | -